DTDP-L-rhamnose biosynthesis in Eikenella halliae

Class: Carbohydrate biosynthesis. Proteins placed by automatic annotation (unreviewed entries).

Member: dTDP-4-dehydrorhamnose 3,5-epimerase (EC 5.1.3.13). Genes: A7Q00_09320 (A0A1B6VXC2), A7Q00_03905 (A0A1B6W0L9)
  dTDP-4-dehydro-6-deoxy-alpha-D-glucose = dTDP-4-dehydro-beta-L-rhamnose [RHEA:16969]
Member: dTDP-4-dehydrorhamnose reductase (EC 1.1.1.133). Genes: A7Q00_03910 (A0A1B6W076)
  dTDP-beta-L-rhamnose + NADP(+) = dTDP-4-dehydro-beta-L-rhamnose + NADPH + H(+) [RHEA:21796]
